# Apelin signaling pathway - Coturnix japonica (Japanese quail)
KEGG pathway cjo04371
Organism: Coturnix japonica (Japanese quail) (Eukaryotes > Animals > Birds > Galliformes)
Genes are placed on KEGG's reference pathway by orthology. The organism may not use every step.
Class: Environmental Information Processing > Signal transduction

[Interactions and regulation (reference wiring, genes placed by orthology)]
JAG1 induces expression of CCND1.
APLN/APELA activates APLNR/107321260 [APLNR].
APLN/APELA represses expression of TGFBR1.
APLNR/107321260 [APLNR] binds GNAI1 group (GNAI1, GNAI2, GNAI3, GNB1, GNB3, GNB4, GNB5, GNG2, GNG4, GNG5, GNG7, GNG10, GNG12, GNG13, GNGT2, 107309092 [GNG11]), GNB1 group (GNB1, GNB3, GNB4, GNB5, GNG2, GNG4, GNG5, GNG7, GNG10, GNG12, GNG13, GNGT2, 107306232 [GNAQ], 107309092 [GNG11]) and GNA13 group (GNA13, GNB1, GNB3, GNB4, GNB5, GNG2, GNG4, GNG5, GNG7, GNG10, GNG12, GNG13, GNGT2, 107309092 [GNG11]).
APLNR/107321260 [APLNR] indirectly induces expression of PIK3C3/PIK3R4.
GNAI1 group activates PIK3CG/PIK3R5/PIK3R6 and PRKCE.
GNAI1 group inhibits ADCY1 group (ADCY1, ADCY2, ADCY3, ADCY5, ADCY6, ADCY7, ADCY8, ADCY9, 107306395 [ADCY10]).
PRKCE activates HRAS group (HRAS, KRAS, NRAS, RRAS2, MRAS), SLC9A1 and MYLK4 group (MYLK4, MYLK, MYLK3, MYLK2, 107325036 [MYLK]).
MYLK4 group activates MYL2/MYL3/MYL4 by phosphorylation.
HRAS group activates RAF1.
RAF1 activates MAP2K1/MAP2K2 by phosphorylation.
MAP2K1/MAP2K2 activates MAPK1 by phosphorylation.
MAPK1 activates RPS6KB2/RPS6KB1 by phosphorylation.
MAPK1 activates SLC9A1.
RPS6KB2/RPS6KB1 activates RPS6.
ADCY1 group activates 3',5'-Cyclic AMP.
3',5'-Cyclic AMP activates PRKACB.
PIK3CG/PIK3R5/PIK3R6 acts indirectly on AKT1/AKT3/107307290 [AKT] (phosphorylation).
AKT1/AKT3/107307290 [AKT] activates NOS1/NOS2/NOS3, MAPK1 and PDE3B by phosphorylation.
AKT1/AKT3/107307290 [AKT] indirectly activates MTOR.
NOS1/NOS2/NOS3 activates Nitric oxide.
MTOR activates RPS6KB2/RPS6KB1 by phosphorylation.
MAPK1 activates RPS6KB2/RPS6KB1.
MAPK1 induces expression of EGR1 and JAG1.
EGR1 induces expression of SPP1.
PDE3B inhibits 3',5'-Cyclic AMP.
GNB1 group activates PRKAA1 group (PRKAA1, PRKAA2, PRKAB2, PRKAB1, PRKAG2, PRKAG3, PRKAG1), HRAS group and PLCB3 group (PLCB3, PLCB4, PLCB1, PLCB2).
PLCB3 group activates D-myo-Inositol 1,4,5-trisphosphate and Diacylglycerol.
Diacylglycerol activates PRKCE.
D-myo-Inositol 1,4,5-trisphosphate activates ITPR1/ITPR2/ITPR3 and RYR2/RYR3.
RYR2/RYR3 activates Calcium cation.
Calcium cation activates CALM1 group (CALM1, CALM2, CALML4, 107312134 [CALM]).
CALM1 group activates MYLK4 group and NOS1/NOS2/NOS3.
PRKAA1 group induces expression of PLIN1.
PRKAA1 group indirectly induces expression of PPARGC1A and KLF2.
PRKAA1 group indirectly represses expression of SPHK1.
PPARGC1A induces expression of NRF1 and TFAM.
KLF2 induces expression of NOS1/NOS2/NOS3.
SPHK1 activates Sphingosine 1-phosphate.
PIK3C3/PIK3R4 binds BECN1.
BECN1 activates MAP1LC3A/MAP1LC3C/MAP1LC3B.
GNA13 group indirectly activates CAMK4/107325456 [CAMK4].
CAMK4/107325456 [CAMK4] inhibits HDAC4 by phosphorylation.
HDAC4 represses expression of MEF2A group (MEF2A, MEF2B, MEF2C, MEF2D).
MEF2A group induces expression of KLF2.
TGFBR1 activates SMAD2/SMAD3.
SMAD2/SMAD3 binds SMAD4/107324374 [SMAD4].
The complex of SMAD4/107324374 [SMAD4] + SMAD2/SMAD3 induces expression of SPHK1, ACTA2 and CCN2/107323923 [CTGF].
The complex of SMAD4/107324374 [SMAD4] + SMAD2/SMAD3 represses expression of 107319443 [CDH1]/107319509 [CDH1].
PLAT inhibits Fibrin.

[Genes]
ADCY1 (107309766): adenylate cyclase type 1 [K08041; EC 4.6.1.1]
ADCY2 (107309543): LOW QUALITY PROTEIN: adenylate cyclase type 2 [K08042; EC 4.6.1.1]
ADCY3 (107312346): adenylate cyclase type 3 isoform X3 [K08043; EC 4.6.1.1]
ADCY5 (107316827): LOW QUALITY PROTEIN: adenylate cyclase type 5 [K08045; EC 4.6.1.1]
ADCY6 (107307087): LOW QUALITY PROTEIN: adenylate cyclase type 6 [K08046; EC 4.6.1.1]
ADCY7 (107319017): adenylate cyclase type 7 isoform X1 [K08047; EC 4.6.1.1]
ADCY8 (107310566): adenylate cyclase type 8 isoform X1 [K08048; EC 4.6.1.1]
ADCY9 (107320968): adenylate cyclase type 9 isoform X1 [K08049; EC 4.6.1.1]
107306395: adenylate cyclase type 10-like [K11265; EC 4.6.1.1]
PRKACB (107317471): cAMP-dependent protein kinase catalytic subunit beta isoform X1 [K04345; EC 2.7.11.11]
APLN (107312541): apelin [K05225]
APELA (107313071): apelin receptor early endogenous ligand [K25355]
APLNR (107314475): apelin receptor [K04174]
107321260: apelin receptor A-like [K04174]
GNAI1 (107320948): guanine nucleotide-binding protein G(i) subunit alpha-1 [K04630]
GNAI2 (107319651): guanine nucleotide-binding protein G(i) subunit alpha-2 [K04630]
GNAI3 (107324730): guanine nucleotide-binding protein G(i) subunit alpha [K04630]
GNB1 (107323292): guanine nucleotide-binding protein G(I)/G(S)/G(T) subunit beta-1 [K04536]
GNB3 (107318687): guanine nucleotide-binding protein G(I)/G(S)/G(T) subunit beta-3 [K07825]
GNB4 (107318120): guanine nucleotide-binding protein subunit beta-4 [K04538]
GNB5 (107318696): guanine nucleotide-binding protein subunit beta-5 [K04539]
GNG2 (107315527): guanine nucleotide-binding protein G(I)/G(S)/G(O) subunit gamma-2 [K07826]
GNG4 (107311376): guanine nucleotide-binding protein G(I)/G(S)/G(O) subunit gamma-4 isoform X1 [K04541]
GNG5 (107317559): guanine nucleotide-binding protein G(I)/G(S)/G(O) subunit gamma-5 [K04542]
GNG7 (107325483): guanine nucleotide-binding protein G(I)/G(S)/G(O) subunit gamma-7 [K04543]
GNG10 (107306569): guanine nucleotide-binding protein G(I)/G(S)/G(O) subunit gamma-10 [K04545]
107309092: guanine nucleotide-binding protein G(I)/G(S)/G(O) subunit gamma-11 [K04546]
GNG12 (107317807): guanine nucleotide-binding protein G(I)/G(S)/G(O) subunit gamma-12 [K04347]
GNG13 (107320644): guanine nucleotide-binding protein G(I)/G(S)/G(O) subunit gamma-13 [K04547]
GNGT2 (107325110): guanine nucleotide-binding protein G(I)/G(S)/G(O) subunit gamma-T2 [K04549]
107306232: guanine nucleotide-binding protein G(q) subunit alpha [K04634]
PLCB3 (107307599): LOW QUALITY PROTEIN: 1-phosphatidylinositol 4,5-bisphosphate phosphodiesterase beta-3-like [K05858; EC 3.1.4.11]
PLCB4 (107310934): 1-phosphatidylinositol 4,5-bisphosphate phosphodiesterase beta-4 isoform X1 [K05858; EC 3.1.4.11]
PLCB1 (107310953): 1-phosphatidylinositol 4,5-bisphosphate phosphodiesterase beta-1 isoform X1 [K05858; EC 3.1.4.11]
PLCB2 (107314230): 1-phosphatidylinositol 4,5-bisphosphate phosphodiesterase beta-2 isoform X2 [K05858; EC 3.1.4.11]
ITPR1 (107319899): LOW QUALITY PROTEIN: inositol 1,4,5-trisphosphate receptor type 1 [K04958]
ITPR2 (107316928): inositol 1,4,5-trisphosphate receptor type 2 [K04959]
ITPR3 (107324903): inositol 1,4,5-trisphosphate receptor type 3 isoform X1 [K04960]
RYR2 (107311396): ryanodine receptor 2 [K04962]
RYR3 (107314933): ryanodine receptor 3 isoform X3 [K04963]
107312134: calmodulin, striated muscle [K02183]
CALM1 (107315214): calmodulin-1 [K02183]
CALM2 (107311165): calmodulin-2 [K02183]
CALML4 (107318948): calmodulin-like protein 4 [K02183]
NOS1 (107321466): nitric oxide synthase, brain isoform X3 [K13240; EC 1.14.13.39]
NOS2 (107322733): nitric oxide synthase, inducible [K13241; EC 1.14.13.39]
NOS3 (107308662): nitric oxide synthase, endothelial [K13242; EC 1.14.13.39]
PRKCE (107311186): protein kinase C epsilon type isoform X1 [K18050; EC 2.7.11.13]
SLC9A1 (107323990): sodium/hydrogen exchanger 1 [K05742]
SLC8A2 (107307098): sodium/calcium exchanger 2 [K05849]
SLC8A3 (107314907): sodium/calcium exchanger 3 isoform X3 [K05849]
SLC8A1 (107310925): sodium/calcium exchanger 1 isoform X1 [K05849]
107325036: myosin light chain kinase, smooth muscle-like [K00907; EC 2.7.11.18]
MYLK4 (107309576): LOW QUALITY PROTEIN: myosin light chain kinase family member 4 [K00907; EC 2.7.11.18]
MYLK (107316813): myosin light chain kinase, smooth muscle isoform X1 [K00907; EC 2.7.11.18]
MYLK3 (107319273): myosin light chain kinase 3 isoform X1 [K00907; EC 2.7.11.18]
MYLK2 (107323244): myosin light chain kinase 2, skeletal/cardiac muscle [K00907; EC 2.7.11.18]
MYL2 (107321507): myosin regulatory light chain 2, ventricular/cardiac muscle isoform [K10351]
MYL3 (107308825): myosin light chain 3 [K12749]
MYL4 (107325141): myosin light chain 4 isoform X2 [K12750]
HRAS (107314494): GTPase HRas isoform X1 [K02833]
KRAS (107317023): GTPase KRas isoform X1 [K07827]
NRAS (107324818): GTPase NRas [K07828]
RRAS2 (107314640): ras-related protein R-Ras2 isoform X1 [K07830]
MRAS (107316847): ras-related protein M-Ras [K07831]
RAF1 (107319673): RAF proto-oncogene serine/threonine-protein kinase isoform X1 [K04366; EC 2.7.11.1]
MAP2K1 (107318921): dual specificity mitogen-activated protein kinase kinase 1 isoform X1 [K04368; EC 2.7.12.2]
MAP2K2 (107325595): dual specificity mitogen-activated protein kinase kinase 2 isoform X1 [K04369; EC 2.7.12.2]
MAPK1 (107321038): mitogen-activated protein kinase 1 [K04371; EC 2.7.11.24]
RPS6KB2 (107314239): ribosomal protein S6 kinase beta-2 isoform X1 [K04688; EC 2.7.11.1]
RPS6KB1 (107322434): ribosomal protein S6 kinase beta-1 [K04688; EC 2.7.11.1]
RPS6 (107306170): 40S ribosomal protein S6 [K02991]
PIK3CG (107306688): phosphatidylinositol 4,5-bisphosphate 3-kinase catalytic subunit gamma isoform isoform X2 [K21289; EC 2.7.1.153]
PIK3R5 (107322275): phosphoinositide 3-kinase regulatory subunit 5 isoform X1 [K21290]
PIK3R6 (107322277): phosphoinositide 3-kinase regulatory subunit 6 [K21290]
107307290: RAC-beta serine/threonine-protein kinase-like [K04456; EC 2.7.11.1]
AKT1 (107315293): RAC-alpha serine/threonine-protein kinase [K04456; EC 2.7.11.1]
AKT3 (107311258): RAC-gamma serine/threonine-protein kinase isoform X1 [K04456; EC 2.7.11.1]
MTOR (107323407): serine/threonine-protein kinase mTOR [K07203; EC 2.7.11.1]
EGR1 (107320057): LOW QUALITY PROTEIN: early growth response protein 1 [K09203]
SPP1 (107313466): secreted phosphoprotein 1 precursor [K06250]
JAG1 (107310945): protein jagged-1 [K06052]
CCND1 (107314428): G1/S-specific cyclin-D1 [K04503]
PDE3B (107314630): cGMP-inhibited 3',5'-cyclic phosphodiesterase B [K13296; EC 3.1.4.17]
PIK3C3 (107305728): phosphatidylinositol 3-kinase catalytic subunit type 3 isoform X1 [K00914; EC 2.7.1.137]
PIK3R4 (107309336): phosphoinositide 3-kinase regulatory subunit 4 [K08333; EC 2.7.11.1]
BECN1 (107325301): beclin-1 isoform X1 [K08334]
MAP1LC3A (107322839): microtubule-associated proteins 1A/1B light chain 3A [K10435]
MAP1LC3C (107311358): microtubule-associated proteins 1A/1B light chain 3C [K10435]
MAP1LC3B (107319423): microtubule-associated proteins 1A/1B light chain 3B [K10435]
PRKAA1 (107305860): 5'-AMP-activated protein kinase catalytic subunit alpha-1 [K07198; EC 2.7.11.31]
PRKAA2 (107317703): 5'-AMP-activated protein kinase catalytic subunit alpha-2 isoform X1 [K07198; EC 2.7.11.31]
PRKAB2 (107317110): 5'-AMP-activated protein kinase subunit beta-2 isoform X1 [K07199]
PRKAB1 (107321393): 5'-AMP-activated protein kinase subunit beta-1 [K07199]
PRKAG2 (107308766): 5'-AMP-activated protein kinase subunit gamma-2 isoform X1 [K07200]
PRKAG3 (107317021): 5'-AMP-activated protein kinase subunit gamma-3 isoform X1 [K07200]
PRKAG1 (107325757): 5'-AMP-activated protein kinase subunit gamma-1 [K07200]
PLIN1 (107318806): perilipin-1 isoform X1 [K08768]
PPARGC1A (107314036): peroxisome proliferator-activated receptor gamma coactivator 1-alpha isoform X1 [K07202]
NRF1 (107310257): nuclear respiratory factor 1 isoform X1 [K11831]
TFAM (107315634): transcription factor A, mitochondrial [K11830]
KLF2 (107325646): Krueppel-like factor 2 [K17845]
SPHK1 (107322120): sphingosine kinase 1 isoform X1 [K04718; EC 2.7.1.91]
GNA13 (107322109): guanine nucleotide-binding protein subunit alpha-13 [K04639]
107325456: calcium/calmodulin-dependent protein kinase type IV-like [K05869; EC 2.7.11.17]
CAMK4 (107306359): calcium/calmodulin-dependent protein kinase type IV isoform X2 [K05869; EC 2.7.11.17]
HDAC4 (107316388): histone deacetylase 4 isoform X1 [K11406; EC 3.5.1.98]
MEF2A (107318861): myocyte-specific enhancer factor 2A isoform X2 [K09260]
MEF2B (107325610): myocyte-specific enhancer factor 2B isoform X1 [K09261]
MEF2C (107306494): myocyte-specific enhancer factor 2C isoform X1 [K04454]
MEF2D (107324412): myocyte-specific enhancer factor 2D isoform X1 [K09262]
TGFBR1 (107309773): LOW QUALITY PROTEIN: TGF-beta receptor type-1 [K04674; EC 2.7.11.30]
SMAD2 (107305704): mothers against decapentaplegic homolog 2 isoform X1 [K04500]
SMAD3 (107318915): mothers against decapentaplegic homolog 3 isoform X1 [K23605]
SMAD4 (107306999): mothers against decapentaplegic homolog 4 [K04501]
107324374: mothers against decapentaplegic homolog 4-like [K04501]
ACTA2 (107315889): actin, aortic smooth muscle [K12313]
107319443: LOW QUALITY PROTEIN: cadherin-1-like [K05689]
107319509: cadherin-1 isoform X1 [K05689]
107323923: CCN family member 2-like [K06827]
CCN2 (107311757): CCN family member 2 [K06827]
AGTR1 (107318295): type-1 angiotensin II receptor [K04166]
PLAT (107323741): tissue-type plasminogen activator [K01343; EC 3.4.21.68]
